Agmatine biosynthesis in Thioalkalivibrio nitratireducens DSM 14787

Class: Amine and polyamine biosynthesis. Proteins placed by automatic annotation (unreviewed entries).

Sub-pathway: agmatine from L-arginine
Step 1 of 1: arginine decarboxylase (EC 4.1.1.19). Genes: speA [H] (TVNIR_0380, L0DSV0)
  L-arginine + H(+) = agmatine + CO2 [RHEA:17641]
